Ribosome 30S subunit in Auritidibacter NML130574

Genome GCF_003185725.2 (Actinomycetota); 20 of 21 orthologous groups present.

- RpsA, Ribosomal protein S1 (COG0539): DCC27_RS03225 (WP_110098273.1, 488 aa)
- RpsB, Ribosomal protein S2 (COG0052): DCC27_RS05460 (WP_110098723.1, 293 aa)
- RpsC, Ribosomal protein S3 (COG0092): DCC27_RS00365 (WP_110097922.1, 261 aa)
- RpsD, Ribosomal protein S4 or related protein (COG0522): DCC27_RS04175 (WP_110100499.1, 208 aa)
- RpsE, Ribosomal protein S5 (COG0098): DCC27_RS00415 (WP_110097913.1, 247 aa)
- RpsF, Ribosomal protein S6 (COG0360): DCC27_RS09600 (WP_110100910.1, 101 aa)
- RpsG, Ribosomal protein S7 (COG0049): DCC27_RS00315 (WP_110097932.1, 156 aa)
- RpsH, Ribosomal protein S8 (COG0096): DCC27_RS00400 (WP_110097916.1, 132 aa)
- RpsI, Ribosomal protein S9 (COG0103): DCC27_RS00485 (WP_110097901.1, 166 aa)
- RpsJ, Ribosomal protein S10 (COG0051): DCC27_RS00330 (WP_110110271.1, 102 aa)
- RpsK, Ribosomal protein S11 (COG0100): DCC27_RS00460 (WP_110097905.1, 133 aa)
- RpsL, Ribosomal protein S12 (COG0048): DCC27_RS00310 (WP_110097933.1, 124 aa)
- RpsM, Ribosomal protein S13 (COG0099): DCC27_RS00455 (WP_110097906.1, 122 aa)
- RpsN, Ribosomal protein S14 (COG0199): DCC27_RS11470 (WP_110098071.1, 101 aa)
- RpsO, Ribosomal protein S15P/S13E (COG0184): DCC27_RS05335 (WP_110098700.1, 89 aa)
- RpsP, Ribosomal protein S16 (COG0228): DCC27_RS02145 (WP_110100350.1, 152 aa)
- RpsQ, Ribosomal protein S17 (COG0186): DCC27_RS00380 (WP_199223084.1, 97 aa)
- RpsR, Ribosomal protein S18 (COG0238): DCC27_RS09610 (WP_110110674.1, 78 aa)
- RpsS, Ribosomal protein S19 (COG0185): DCC27_RS00355 (WP_110097924.1, 92 aa)
- RpsT, Ribosomal protein S20 (COG0268): DCC27_RS03930 (WP_110098392.1, 88 aa)
Not found in this genome: RpsU (COG0828)
